Organism: Algibacter luteus HNIBRBA226, genome GCF_030344935.1 (Bacteroidota); 10 of 11 orthologous groups of one pathway present.

- IlvA, Threonine deaminase (COG1171; EC 4.3.1.19): O5O44_RS15885 (WP_289195177.1, 421 aa)
- IlvB, Acetolactate synthase large subunit (COG0028; EC 2.2.1.6): O5O44_RS15900 (WP_289195179.1, 577 aa)
- IlvH, Acetolactate synthase small subunit (COG0440; EC 2.2.1.6): O5O44_RS15895 (WP_019387708.1, 177 aa)
- IlvC, Ketol-acid reductoisomerase (COG0059; EC 1.1.1.86): O5O44_RS15890 (WP_289195178.1, 491 aa)
- IlvD, Dihydroxyacid dehydratase (COG0129; EC 4.2.1.9): O5O44_RS15905 (WP_019387706.1, 559 aa)
- LeuA, Isopropylmalate synthase (COG0119; EC 2.3.3.13): O5O44_RS06910 (WP_289196287.1, 287 aa), O5O44_RS09380 (WP_289194119.1, 506 aa), O5O44_RS15750 (WP_019387736.1, 391 aa)
- LeuC, 3-isopropylmalate dehydratase large subunit (COG0065; EC 4.2.1.33): O5O44_RS09390 (WP_289194121.1, 469 aa)
- LeuD, 3-isopropylmalate dehydratase small subunit (COG0066; EC 4.2.1.33): O5O44_RS09385 (WP_289194120.1, 199 aa)
- IlvE, Branched-chain amino acid aminotransferase (COG0115; EC 2.6.1.42): O5O44_RS06375 (WP_289196203.1, 355 aa), O5O44_RS07565 (WP_289196397.1, 280 aa)
- AspB, Alanine aminotransferase (COG0436; EC 2.6.1.2): O5O44_RS03020 (WP_289195677.1, 380 aa), O5O44_RS13080 (WP_289194718.1, 396 aa), O5O44_RS13395 (WP_289194763.1, 394 aa), O5O44_RS15615 (WP_289195137.1, 381 aa)
Not found in this genome: TyrB (COG1448)

Pathway or system: Isoleucine, leucine, valine biosynthesis.
